Synthesis and degradation of ketone bodies in Erwinia sp. (strain Ejp617)
Subsystem of Path2Models BMID000000142661, a genome-scale metabolic model of Erwinia sp. (strain Ejp617). It holds 1 reaction and 1 gene.
The model assigns no subsystems; reactions are grouped by the KEGG pathway of their KEGG reaction, so a group may be only a fragment of its pathway. Arrows are two-way because the pipeline did not curate directions.

- CoA + acetoacetyl-CoA(4-) <-> 2 acetyl-CoA(4-) in the intracellular. Acetyl-CoA:acetyl-CoA C-acetyltransferase (EC 2.3.1.16, 2.3.1.9), encoded by EJP617_02970.